# H3c1; H3c8; H3c10; H3c11
Organism: Mus musculus (translated from human by orthology)
Evidence: text mining, prediction, high-throughput screens or automatic expansion of pathway diagrams; not curated as such by hand
Identifier: P68433
Protein name: Histone H3.1

Text-mined or predicted regulation:
- Bcl11a (BCL11 transcription factor A) induces transcription of H3c1; H3c8; H3c10; H3c11 [ENCODE-proximal, ExTRI; PMID 15639232]
- Yy1 (Transcriptional repressor protein YY1) induces transcription of H3c1; H3c8; H3c10; H3c11 [ExTRI; PMID 11018030]
- Transcription factors without a cited paper, each regulates transcription of H3c1; H3c8; H3c10; H3c11: Bcl3, Bclaf1, Gata1, Gata2, Gtf2b, Gtf2f1, Irf3, Kat2a, Nfya, Nr3c1, Sin3a, Sirt6, Smarca4, Srebf1, Taf7, Tbp [ENCODE-proximal]; Cebpa, Foxp1, Gata3, Runx1, Stat1, Tfap2c [PAZAR, DoRothEA confidence D]; Cebpb, Fosl2, Foxa1, Foxa2, Hdac2, Hnf4g, Rad21, Rxra, Srf, Tcf4 [ENCODE-distal]; Ctcf, Hnf4a [ENCODE-distal, PAZAR, DoRothEA confidence D]; E2f1 [PAZAR, ReMap, RegNetwork, TRED, DoRothEA confidence D]; Ep300, Jun, Jund, Sp1 [ENCODE-distal, ENCODE-proximal]; Ets1, Fos, Tal1 [ENCODE-proximal, PAZAR, DoRothEA confidence D]; Nfyb [ENCODE-proximal, ReMap, DoRothEA confidence D]; Sp4, Zbtb33, Zc3h8 [ReMap, DoRothEA confidence D]
- Phosphorylation at Thr119 by Aurkb [PhosphoNetworks]